Organism: Candidatus Sulfobium mesophilum. Proteins placed by automatic annotation (unreviewed entries).

Sub-pathway: phosphatidylethanolamine from CDP-diacylglycerol
Step 2 of 2: phosphatidylserine decarboxylase (EC 4.1.1.65). Genes: psd (NBG4_470007, A0A2U3QIG7)
  a 1,2-diacyl-sn-glycero-3-phospho-L-serine + H(+) = a 1,2-diacyl-sn-glycero-3-phosphoethanolamine + CO2 [RHEA:20828]

Pathway: phosphatidylethanolamine biosynthesis (phospholipid metabolism) in Candidatus Sulfobium mesophilum.
